Pantothenate and CoA biosynthesis - Paraburkholderia sabiae
KEGG pathway psaa00770
Organism: Paraburkholderia sabiae (Prokaryotes > Bacteria > Betaproteobacteria > Paraburkholderia)
Projected from a reference pathway through KEGG orthologs, so not all of it need apply to this organism.
Class: Metabolism > Metabolism of cofactors and vitamins

Pantothenate biosynthesis, valine/L-aspartate => pantothenate (module M00119, complete in this genome)
(1) L-Valine <=> 3-Methyl-2-oxobutanoic acid. L-Valine + 2-Oxoglutarate <=> 3-Methyl-2-oxobutanoic acid + L-Glutamate (R01214, EC 2.6.1.42). Catalysed by branched-chain amino acid aminotransferase: QEN71_02410.
(2) 3-Methyl-2-oxobutanoic acid => 2-Dehydropantoate. 5,10-Methylenetetrahydrofolate + 3-Methyl-2-oxobutanoic acid + H2O <=> Tetrahydrofolate + 2-Dehydropantoate (R01226, EC 2.1.2.11). Catalysed by 3-methyl-2-oxobutanoate hydroxymethyltransferase: panB (QEN71_26475).
(3) 2-Dehydropantoate <=> (R)-Pantoate. (R)-Pantoate + NADP+ <=> 2-Dehydropantoate + NADPH + H+ (R02472, EC 1.1.1.169). Catalysed by 2-dehydropantoate 2-reductase: QEN71_09715, QEN71_13195, QEN71_14995, panE (QEN71_18325), QEN71_19475, QEN71_38415.
(4) New starting compound: L-Aspartate => beta-Alanine. L-Aspartate <=> beta-Alanine + CO2 (R00489, EC 4.1.1.11). Catalysed by aspartate 1-decarboxylase: QEN71_25065.
(5) (R)-Pantoate + beta-Alanine => Pantothenate. ATP + (R)-Pantoate + beta-Alanine <=> AMP + Diphosphate + Pantothenate (R02473, EC 6.3.2.1). Catalysed by pantoate--beta-alanine ligase: panC (QEN71_25060).

Coenzyme A biosynthesis, pantothenate => CoA (module M00120, complete in this genome)
(1) Pantothenate => D-4'-Phosphopantothenate. ATP + Pantothenate <=> ADP + D-4'-Phosphopantothenate (R03018, EC 2.7.1.33). Catalysed by type III pantothenate kinase: QEN71_01255.
(2) D-4'-Phosphopantothenate => (R)-4'-Phosphopantothenoyl-L-cysteine. CTP + D-4'-Phosphopantothenate + L-Cysteine <=> CMP + Diphosphate + (R)-4'-Phosphopantothenoyl-L-cysteine (R04231, EC 6.3.2.5). Catalysed by phosphopantothenoylcysteine decarboxylase / phosphopantothenate---cysteine ligase: coaBC (QEN71_03020).
(3) (R)-4'-Phosphopantothenoyl-L-cysteine => Pantetheine 4'-phosphate. (R)-4'-Phosphopantothenoyl-L-cysteine <=> Pantetheine 4'-phosphate + CO2 (R03269, EC 4.1.1.36). Catalysed by phosphopantothenoylcysteine decarboxylase / phosphopantothenate---cysteine ligase: coaBC.
(4) Pantetheine 4'-phosphate <=> Dephospho-CoA. ATP + Pantetheine 4'-phosphate <=> Diphosphate + Dephospho-CoA (R03035, EC 2.7.7.3). Catalysed by pantetheine-phosphate adenylyltransferase: coaD (QEN71_01670).
(5) Dephospho-CoA => CoA. ATP + Dephospho-CoA <=> ADP + CoA (R00130, EC 2.7.1.24). Catalysed by dephospho-CoA kinase: coaE (QEN71_27315).

Pyrimidine degradation, uracil => beta-alanine, thymine => 3-aminoisobutanoate (module M00046, complete in this genome)
(1) Uracil <=> 5,6-Dihydrouracil. 5,6-Dihydrouracil + NAD+ <=> Uracil + NADH + H+ (R00977, EC 1.3.1.1). Catalysed by dihydropyrimidine dehydrogenase (NAD+) subunit PreT: QEN71_05390; dihydropyrimidine dehydrogenase (NAD+) subunit PreA: preA (QEN71_05395).
(2) 5,6-Dihydrouracil => 3-Ureidopropionate. 5,6-Dihydrouracil + H2O <=> 3-Ureidopropionate (R02269, EC 3.5.2.2). Catalysed by dihydropyrimidinase: hydA (QEN71_05405).
(3) 3-Ureidopropionate => beta-Alanine. 3-Ureidopropionate + H2O <=> beta-Alanine + CO2 + Ammonia (R00905, EC 3.5.1.6). Catalysed by beta-ureidopropionase / N-carbamoyl-L-amino-acid hydrolase: QEN71_05385, QEN71_15375, QEN71_19885.
(4) New starting compound: Thymine => (R)-5,6-Dihydrothymine. (R)-5,6-Dihydrothymine + NAD+ <=> Thymine + NADH + H+ (R11026, EC 1.3.1.1). Catalysed by dihydropyrimidine dehydrogenase (NAD+) subunit PreT: QEN71_05390; dihydropyrimidine dehydrogenase (NAD+) subunit PreA: preA.
(5) (R)-5,6-Dihydrothymine => (R)-3-Ureidoisobutyrate. (R)-5,6-Dihydrothymine + H2O <=> (R)-3-Ureidoisobutyrate (R03055, EC 3.5.2.2). Catalysed by dihydropyrimidinase: hydA.
(6) (R)-3-Ureidoisobutyrate => (R)-3-Amino-2-methylpropanoate. (R)-3-Ureidoisobutyrate + H2O <=> (R)-3-Amino-2-methylpropanoate + CO2 + Ammonia (R04666, EC 3.5.1.6). Catalysed by beta-ureidopropionase / N-carbamoyl-L-amino-acid hydrolase: QEN71_05385, QEN71_15375, QEN71_19885.

Further reactions
  3-Aminopropanal => beta-Alanine. 3-Aminopropanal + NAD+ + H2O <=> beta-Alanine + NADH + H+ (R00904, EC 1.2.1.3). Catalysed by aldehyde dehydrogenase (NAD+): QEN71_07095, QEN71_13660, QEN71_20190, QEN71_20435, QEN71_21065, QEN71_23575, QEN71_24920, QEN71_31875, QEN71_31960, QEN71_37075, QEN71_38170, QEN71_42020.
  CoA + Apo-[acyl-carrier protein] => Acyl-carrier protein + Adenosine 3',5'-bisphosphate. CoA + Apo-[acyl-carrier protein] <=> Adenosine 3',5'-bisphosphate + Acyl-carrier protein (R01625, EC 2.7.8.7, 2.7.8.-). Catalysed by holo-[acyl-carrier protein] synthase: acpS (QEN71_04630); 4'-phosphopantetheinyl transferase: QEN71_15845, QEN71_22790.
  Pyruvate => (S)-2-Acetolactate. (S)-2-Acetolactate + CO2 <=> 2 Pyruvate (R00226, EC 2.2.1.6). Catalysed by acetolactate synthase I/II/III large subunit: QEN71_16935, QEN71_24220, QEN71_24490, QEN71_29225, QEN71_31345, ilvB (QEN71_38245), ilvB (QEN71_40210); acetolactate synthase I/III small subunit: ilvN (QEN71_24215).
  (S)-2-Acetolactate => (R)-2,3-Dihydroxy-3-methylbutanoate. (R)-2,3-Dihydroxy-3-methylbutanoate + NADP+ <=> (S)-2-Acetolactate + NADPH + H+ (R04439, EC 1.1.1.86). Catalysed by ketol-acid reductoisomerase: ilvC (QEN71_24210), ilvC (QEN71_35985).
  (R)-2,3-Dihydroxy-3-methylbutanoate => 3-Methyl-2-oxobutanoic acid. (R)-2,3-Dihydroxy-3-methylbutanoate <=> 3-Methyl-2-oxobutanoic acid + H2O (R04441, EC 4.2.1.9). Catalysed by dihydroxy-acid dehydratase: ilvD (QEN71_21090), ilvD (QEN71_25180), ilvD (QEN71_35705).
  Pantetheine => Pantetheine 4'-phosphate. ATP + Pantetheine <=> ADP + Pantetheine 4'-phosphate (R02971, EC 2.7.1.33). Catalysed by type III pantothenate kinase: QEN71_01255.
  N-((R)-Pantothenoyl)-L-cysteine => (R)-4'-Phosphopantothenoyl-L-cysteine. ATP + N-((R)-Pantothenoyl)-L-cysteine <=> ADP + (R)-4'-Phosphopantothenoyl-L-cysteine (R04391, EC 2.7.1.33). Catalysed by type III pantothenate kinase: QEN71_01255.

Modules complete in this genome
  Valine/isoleucine biosynthesis, pyruvate => valine / 2-oxobutanoate => isoleucine (M00019)
  Pyrimidine degradation, uracil => beta-alanine, thymine => 3-aminoisobutanoate (M00046)
  Pantothenate biosynthesis, valine/L-aspartate => pantothenate (M00119)
  Coenzyme A biosynthesis, pantothenate => CoA (M00120)
